EMBL GEMs Helicobacter typhlonius: Exchange and demand reactions
Organism: Helicobacter typhlonius
91 reactions.

Boundary reactions, extracellular space, both ways: (S)-Propane-1,2-diol; H2O; H+; 2-Phosphoglycolate; L-Leucine; 3-Hydroxypropanoate; 3-Methylbutanoic acid; L-alanine-D-glutamate-meso-2,6-diaminoheptanedioate; 4-Hydroxy-benzyl alcohol; 4-Hydroxybenzoate; Chloride; L-alanine-D-glutamate-meso-2,6-diaminoheptanedioate-D-alanine; 5-Methylthio-D-ribose; L-Arabinose; L Arabinitol; Acetoacetate; Acetaldehyde; Acetate; Choline; Phosphate; Ammonium; L-Malate; L-Asparagine; L-Cysteine; D-Alanine; L-Glutamine; L-Serine; L-Arginine; Cys-Gly; N-Acetyl-D-glucosamine(anhydrous)N-Acetylmuramic acid; Fe3+; L-Lysine; L-Aspartate; Potassium; Methanol; Butyrate (n-C4:0); Benzoate; Calcium; Choline sulfate; Magnesium; Mn2+; Co2+; Zinc; Succinate; Formate; Cold adapted KDO(2)-lipid (A); CMP; CO2; Cu2+; O2; L-Glutamate; Dodecanoate (n-C12:0); D-Lactate; Ethanol; H2; Fe2+; D-Fructose; Fumarate; D-Glucuronate; Glycerol; 4-Amino-4-deoxy-L-arabinose modified core oligosaccharide lipid A (G. metallireducens, variant 2); Guanine; Hydrogen sulfide; Protoheme; Hypoxanthine; Taurine; L-Isoleucine; L-Lactate; D-Mannose 1-phosphate; L-Methionine; NMN; Nitrite; Nitrate; Phenylacetic acid; Propionate (n-C3:0); Putrescine; Pyruvate; Sulfate; L-Valine; Spermidine; Urea; Sulfite; Sulfur; Thymidine; Toluene; Thiosulfate; Xanthine.
Boundary reactions, cytosol, leaves the system: 2-Octaprenyl-6-hydroxyphenol; P-Cresol; 5'-deoxyribose; (2R,4S)-2-methyl-2,3,3,4-tetrahydroxytetrahydrofuran.